Organism: Brassica rapa FPsc
Source: Brapa_fpscCyc enzyme list, placed on PMN pathways by enzyme name (computationally predicted pathway/genome database)

Steps:
1. D-glucopyranose 6-phosphate + NADP+ => 6-phospho D-glucono-1,5-lactone + NADPH + H+ (EC 1.1.1.49)
   enzyme: NADP+-dependent glucose-6-phosphate dehydrogenase, encoded by Brara.I00285, Brara.F03216, Brara.H02067, Brara.K01152, Brara.G01496, Brara.H00658, Brara.H02824, Brara.G00863, Brara.J02118
2. 6-phospho D-glucono-1,5-lactone + H2O => H+ + D-gluconate 6-phosphate (EC 3.1.1.31)
   enzyme: 6-phosphogluconolactonase, encoded by Brara.F02658, Brara.I05065, Brara.F02661, Brara.F00916, Brara.F02659, Brara.F02660, Brara.I00575, Brara.F02662, Brara.A02181
3. D-gluconate 6-phosphate + NADP+ => D-ribulose 5-phosphate + CO2 + NADPH (EC 1.1.1.44)
   enzyme: 6-phosphogluconate dehydrogenase, decarboxylating, encoded by Brara.I01280, Brara.A03894, Brara.D01165

Genes (21): Brara.I00285, Brara.F03216, Brara.H02067, Brara.K01152, Brara.G01496, Brara.H00658, Brara.H02824, Brara.G00863, Brara.J02118, Brara.F02658, Brara.I05065, Brara.F02661, Brara.F00916, Brara.F02659, Brara.F02660, Brara.I00575, Brara.F02662, Brara.A02181, Brara.I01280, Brara.A03894, Brara.D01165

This is the pathway pentose phosphate pathway (oxidative branch) I

Identifier: OXIDATIVEPENT-PWY
Pathway class: Pentose Phosphate Pathways
Part of: pentose phosphate pathway
Linked pathways: D-ribulose 5-phosphate -> pentose phosphate pathway (non-oxidative branch); D-gluconate 6-phosphate -> Entner-Doudoroff shunt
Evidence in the reference record: experimental

Summary (from the reference record of this pathway):
General Information: The pentose phosphate pathway is an alternative way of oxidizing glucose. This oxidation is coupled with NADPH synthesis. The pathway has two primary reaction sequences: the pentose phosphate pathway (oxidative branch) I and the pentose phosphate pathway (non-oxidative branch). In the former (the branch represented here), β-D-glucose 6-phosphate is oxidized to D-ribulose 5-phosphate; this step is the source of reducing equivalents for biosynthesis reactions in the shape of NADPH. The subsequent non-oxidative portion represents a series of transaldolase and transketolase reactions, in which D-ribulose 5-phosphate is converted into β-D-fructofuranose 6-phosphate and D-glyceraldehyde 3-phosphate. As a result this pathway is a source of reducing power and is also important for the conversion of hexoses to pentoses. This pathway is usually understood to be cytosolic. However, it was shown in spinach that the complete set of pentose phosphate pathway enzymes could be found in the chloroplasts of leaf cells, whereas only enzymes covering the first two steps of the pathway could be found in the cytosol [PMID 12228497].
